Pathway: Nitrotoluene degradation - Ruminococcus albus
KEGG pathway ral00633
Organism: Ruminococcus albus (Prokaryotes > Bacteria > Clostridia > Ruminococcus)
Projected from a reference pathway through KEGG orthologs, so not all of it need apply to this organism.
Only part of this genome's gene assignments is listed here.
Class: Metabolism > Xenobiotics biodegradation and metabolism

## Reactions
* 2,4-Diamino-6-nitrotoluene <=> 2,4-Diamino-6-hydroxylaminotoluene (R08034, EC 1.2.7.4). Catalysed by anaerobic carbon-monoxide dehydrogenase catalytic subunit: Rumal_3736.
